Cellular respiration > glycolysis > cytosolic glycolysis > triose-phosphate isomerase
Chenopodium quinoa, MapMan bin assignment (MapMan store resource 546)

Identifier: 2.1.1.3
Parent bin: Cellular respiration > glycolysis > cytosolic glycolysis

Genes assigned to this bin (4):
aur62001780-ra aur62012092-ra aur62009568-ra aur62039374-ra
